Riboflavin metabolism in Gibberella zeae (strain PH-1 / ATCC MYA-4620 / FGSC 9075 / NRRL 31084)
Subsystem of Path2Models BMID000000141470, a genome-scale metabolic model of Gibberella zeae (strain PH-1 / ATCC MYA-4620 / FGSC 9075 / NRRL 31084). It holds 11 reactions and 15 genes.
The model assigns no subsystems; reactions are grouped by the KEGG pathway of their KEGG reaction, so a group may be only a fragment of its pathway. Arrows are two-way because the pipeline did not curate directions.

- 2 H2O + 2 1,4-benzoquinone <=> 2 hydroquinone + dioxygen in the intracellular. Hydroquinone:oxygen oxidoreductase (EC 1.14.18.1), encoded by FG01988_1 or FG03801_1 or FG11450_1.
- H(+) + ATP + flavin mononucleotide <=> diphosphate(3-) + FAD in the intracellular. ATP:FMN adenylyltransferase (EC 2.7.7.2), encoded by FG10410_1.
- 3 H2O + GTP <=> 2 H(+) + diphosphate(3-) + formate + 2,5-diamino-4-hydroxy-6-(5-phosphonatoribosylamino)pyrimidine(3-) in the intracellular. GTP 7,8-8,9-dihydrolase (diphosphate-forming) (EC 3.5.4.25), encoded by FG04473_1.
- H(+) + NADH(2-) + 2,5-diamino-4-hydroxy-6-(5-phosphonatoribosylamino)pyrimidine(3-) <=> 2,5-diamino-6-(1-D-ribitylamino)pyrimidin-4(3H)-one 5'-phosphate + NAD(+) in the intracellular. 2,5-diamino-6-(5-phospho-D-ribitylamino)pyrimidin-4(3H)-one:NAD+ 1'-oxidoreductase (EC 1.1.1.302), encoded by FG05111_1.
- H(+) + NADPH + 2,5-diamino-4-hydroxy-6-(5-phosphonatoribosylamino)pyrimidine(3-) <=> 2,5-diamino-6-(1-D-ribitylamino)pyrimidin-4(3H)-one 5'-phosphate + NADP(+) in the intracellular. 2,5-diamino-6-(5-phospho-D-ribitylamino)pyrimidin-4(3H)-one:NADP+ 1'-oxidoreductase (EC 1.1.1.302), encoded by FG05111_1.
- H(+) + 1-deoxy-L-glycero-tetrulose 4-phosphate + formate <=> D-ribulose 5-phosphate(2-) in the intracellular. D-ribulose 5-phosphate formate-lyase (L-3,4-dihydroxybutan-2-one 4-phosphate-forming) (EC 4.1.99.12), encoded by FG08452_1.
- H2O + flavin mononucleotide <=> riboflavin + phosphate in the intracellular. riboflavin-5-phosphate phosphohydrolase (acid optimum) (EC 3.1.3.-, 3.1.3.2), encoded by FG00406_1 or FG05443_1 or FG07462_1 or FG07678_1 or FG10312_1.
- H(+) + flavin mononucleotide + ADP <=> riboflavin + ATP in the intracellular. ATP:riboflavin 5'-phosphotransferase (EC 2.7.1.26), encoded by FG08627_1.
- H(+) + riboflavin + 5-amino-6-(D-ribitylamino)uracil <=> H(+) + 2 6,7-dimethyl-8-(1-D-ribityl)lumazine in the intracellular. 6,7-Dimethyl-8-(1-D-ribityl)lumazine:6,7-dimethyl-8-(1-D-ribityl)lumazine 2,3-butanediyltransferase (EC 2.5.1.9), encoded by FG01131_1.
- H(+) + 6,7-dimethyl-8-(1-D-ribityl)lumazine + 2 H2O + phosphate <=> H(+) + 1-deoxy-L-glycero-tetrulose 4-phosphate + 5-amino-6-(D-ribitylamino)uracil in the intracellular. 5-amino-6-(D-ribitylamino)uracil butanedionetransferase (EC 2.5.1.78, 2.5.1.9), encoded by FG01164_1.
- H(+) + CDP + flavin mononucleotide <=> riboflavin + CTP(3-) in the intracellular. CTP:riboflavin 5'-phosphotransferase (EC 2.7.1.161), encoded by FG08627_1.